A KEGG organism pathway
Organism: Chryseobacterium nepalense (Prokaryotes > Bacteria > Bacteroidota > Chryseobacterium)
Derived from the reference map by orthology, which does not show that the pathway is active here.

Reactions
* 1-Hydroxymethylnaphthalene => 1-Naphthaldehyde. 1-Hydroxymethylnaphthalene + NAD+ <=> 1-Naphthaldehyde + NADH + H+ (R06917, EC 1.1.1.1). Catalysed by alcohol dehydrogenase, propanol-preferring: adhP (M0D58_16135).
* (2-Naphthyl)methanol => 2-Naphthaldehyde. (2-Naphthyl)methanol + NAD+ <=> 2-Naphthaldehyde + NADH + H+ (R06927, EC 1.1.1.1). Catalysed by alcohol dehydrogenase, propanol-preferring: adhP.

This pathway is Naphthalene degradation - Chryseobacterium nepalense.
KEGG pathway cnp00626
Class: Metabolism > Xenobiotics biodegradation and metabolism
